Organism: Oidiodendron maius Zn. Proteins placed by automatic annotation (unreviewed entries).

Member: glycine hydroxymethyltransferase (EC 2.1.2.1). Genes: OIDMADRAFT_191172 (A0A0C3DX70), OIDMADRAFT_162629 (A0A0C3HEQ8)
  (6R)-5,10-methylene-5,6,7,8-tetrahydrofolate + glycine + H2O = (6S)-5,6,7,8-tetrahydrofolate + L-serine [RHEA:15481]
Member: formate--tetrahydrofolate ligase (EC 6.3.4.3). Genes: OIDMADRAFT_184928 (A0A0C3GA26)
  (6S)-5,6,7,8-tetrahydrofolate + formate + ATP = (6R)-10-formyltetrahydrofolate + ADP + phosphate [RHEA:20221]
Other members. Genes: OIDMADRAFT_110362 (A0A0C3HJH1), OIDMADRAFT_191693 (A0A0C3HNF0)

Pathway: tetrahydrofolate interconversion (one-carbon metabolism) in Oidiodendron maius Zn.
